Organism: Thermocatellispora tengchongensis. Proteins placed by automatic annotation (unreviewed entries).

Member: phosphoenolpyruvate carboxykinase (GTP) (EC 4.1.1.32). Genes: pckG (HNP84_003793, A0A840PA37)
  oxaloacetate + GTP = phosphoenolpyruvate + GDP + CO2 [RHEA:10388]
Member: fructose-bisphosphatase (EC 3.1.3.11). Genes: HNP84_003756 (A0A840P9B6)
  beta-D-fructose 1,6-bisphosphate + H2O = beta-D-fructose 6-phosphate + phosphate [RHEA:11064]
Member: pyruvate, water dikinase (EC 2.7.9.2). Genes: HNP84_007659 (A0A840PGG9)
  pyruvate + ATP + H2O = phosphoenolpyruvate + AMP + phosphate + 2 H(+) [RHEA:11364]
Member: glucose-6-phosphate isomerase (EC 5.3.1.9). Genes: pgi (HNP84_009017, A0A840PCW3)
  alpha-D-glucose 6-phosphate = beta-D-fructose 6-phosphate [RHEA:11816]
Member: triose-phosphate isomerase (EC 5.3.1.1). Genes: tpiA (HNP84_005722, A0A840P8I2)
  D-glyceraldehyde 3-phosphate = dihydroxyacetone phosphate [RHEA:18585]

Pathway: gluconeogenesis (carbohydrate biosynthesis) in Thermocatellispora tengchongensis.
